Organism: Chara braunii
Source: MapMan bin assignment (PLAZA 5.0)

Genes assigned to this bin (1):
- CBR_g45432

MapMan bin: RNA processing > RNA modification > tRNA methylation > TRM6-TRM61 tRNA adenosine-methyltransferase complex > component TRM6
Identifier: 16.5.7.1.2
Parent bin: RNA processing > RNA modification > tRNA methylation > TRM6-TRM61 tRNA adenosine-methyltransferase complex
